DUMP biosynthesis in Kingella kingae ATCC 23330

Class: Pyrimidine metabolism. Proteins placed by automatic annotation (unreviewed entries).

Sub-pathway: dUMP from dCTP (dUTP route)
Step 1 of 2: dCTP deaminase (EC 3.5.4.13). Genes: dcd (HMPREF0476_0868, F5S6N5)
  dCTP + H2O + H(+) = dUTP + NH4(+) [RHEA:22680]
Step 2 of 2: dUTP diphosphatase (EC 3.6.1.23). Genes: dut (HMPREF0476_1179, F5S7J6)
  dUTP + H2O = dUMP + diphosphate + H(+) [RHEA:10248]
